Heme synthesis in Acinetobacter pittii IEC338SC
Subsystem of AGORA2 Acinetobacter pittii IEC338SC, a genome-scale metabolic model of Acinetobacter pittii IEC338SC, version 2.01. It holds 9 reactions and 8 genes.

- Fe2+ + Protoporphyrin -> 2 H+ + Protoheme in the cytosol. Ferrochelatase, Cytosol, encoded by Acinetobacter_pittii_IEC338SC__.RAST.CDS.823.
- Farnesyl diphosphate + H2O + Protoheme -> Heme O + Diphosphate in the cytosol. Heme O synthase (EC 2.5.1.-), encoded by Acinetobacter_pittii_IEC338SC__.RAST.CDS.2849.
- L-Glutamate 1-semialdehyde <-> 5-Amino-4-oxopentanoate in the cytosol. glutamate-1-semialdehyde aminotransferase (EC 5.4.3.8), encoded by Acinetobacter_pittii_IEC338SC__.RAST.CDS.3183.
- 2 5-Amino-4-oxopentanoate -> 2 H2O + H+ + Porphobilinogen in the cytosol. Porphobilinogen Synthase (EC 4.2.1.24), encoded by Acinetobacter_pittii_IEC338SC__.RAST.CDS.1287.
- H2O + 4 Porphobilinogen -> Hydroxymethylbilane + 4 Ammonium in the cytosol. Hydroxymethylbilane Synthase (EC 2.5.1.61, 4.3.1.8), encoded by Acinetobacter_pittii_IEC338SC__.RAST.CDS.712.
- Hydroxymethylbilane -> H2O + Uroporphyrinogen III in the cytosol. Uroporphyrinogen-Iii Synthase (EC 4.2.1.75), encoded by Acinetobacter_pittii_IEC338SC__.RAST.CDS.713.
- 4 H+ + Uroporphyrinogen III -> 4 CO2 + Coproporphyrinogen III in the cytosol. Uroporphyrinogen Decarboxylase (Uroporphyrinogen Iii) (EC 4.1.1.37), encoded by Acinetobacter_pittii_IEC338SC__.RAST.CDS.3111.
- Coproporphyrinogen III + 2 H+ + O2 -> 2 CO2 + 2 H2O + Protoporphyrinogen IX in the cytosol. Coproporphyrinogen Oxidase (O2 Required) (EC 1.3.3.3), encoded by Acinetobacter_pittii_IEC338SC__.RAST.CDS.374.
- UroporphyrinogenI + 4 H+ -> 4 CO2 + Coproporphyrinogen I in the cytosol. uroporphyrinogen decarboxylase (uroporphyrinogen I) (EC 4.1.1.37), encoded by Acinetobacter_pittii_IEC338SC__.RAST.CDS.3111.